GMP biosynthesis in Bifidobacterium angulatum DSM 20098 = JCM 7096

Class: Purine metabolism. Proteins placed by automatic annotation (unreviewed entries).

Sub-pathway: GMP from XMP (L-Gln route)
Step 1 of 1: GMP synthase (glutamine-hydrolyzing) (EC 6.3.5.2). Genes: guaA (BIFANG_03102, C4FFJ4)
  XMP + L-glutamine + ATP + H2O = GMP + L-glutamate + AMP + diphosphate + 2 H(+) [RHEA:11680]
